Type IV secretion system in Rhodanobacter denitrificans 2APBS1

Genome GCF_000230695.2 (Gammaproteobacteria); 3 of 18 orthologous groups present.

- VirB4, Type IV secretion system ATPase VirB4 (COG3451): R2APBS1_RS09730 (WP_015447837.1, 840 aa)
- VirD4, Type IV secretion/DNA transfer system ATPase VirD4/TraG/TraD (COG3505): R2APBS1_RS09770 (WP_015447846.1, 621 aa)
- TraF, Type IV secretion/DNA transfer system protease TraF (COG4959): R2APBS1_RS09740 (WP_041676740.1, 153 aa)
Not found in this genome: VirB1 (COG6031), VirB2 (COG3838), VirB3 (COG3702), VirB5 (COG6032), VirB6 (COG3704), VirB7 (COG6033), VirB8 (COG3736), VirB9 (COG3504), VirB10 (COG2948), VirB11 (COG0630), VirD2 (COG3843), VirJ (COG3946), TrbD (COG5268), TrbF (COG3701), TrbL (COG3846)
